MapMan bin: Protein homeostasis > ubiquitin-proteasome system > 26S proteasome > 19S regulatory particle > non-ATPase components
Species: Allium sativum
Database: MapMan bin assignment (PLAZA 5.0)
Identifier: 19.2.5.2.2
Parent bin: Protein homeostasis > ubiquitin-proteasome system > 26S proteasome > 19S regulatory particle
Child terms with annotated genes: Protein homeostasis > ubiquitin-proteasome system > 26S proteasome > 19S regulatory particle > non-ATPase components > regulatory component RPN1 (1); Protein homeostasis > ubiquitin-proteasome system > 26S proteasome > 19S regulatory particle > non-ATPase components > regulatory component RPN11 (2); Protein homeostasis > ubiquitin-proteasome system > 26S proteasome > 19S regulatory particle > non-ATPase components > regulatory component RPN12 (2); Protein homeostasis > ubiquitin-proteasome system > 26S proteasome > 19S regulatory particle > non-ATPase components > regulatory component RPN13 (1); Protein homeostasis > ubiquitin-proteasome system > 26S proteasome > 19S regulatory particle > non-ATPase components > regulatory component RPN2 (1); Protein homeostasis > ubiquitin-proteasome system > 26S proteasome > 19S regulatory particle > non-ATPase components > regulatory component RPN3 (4); Protein homeostasis > ubiquitin-proteasome system > 26S proteasome > 19S regulatory particle > non-ATPase components > regulatory component RPN5 (2); Protein homeostasis > ubiquitin-proteasome system > 26S proteasome > 19S regulatory particle > non-ATPase components > regulatory component RPN6 (2); Protein homeostasis > ubiquitin-proteasome system > 26S proteasome > 19S regulatory particle > non-ATPase components > regulatory component RPN7 (1); Protein homeostasis > ubiquitin-proteasome system > 26S proteasome > 19S regulatory particle > non-ATPase components > regulatory component RPN8 (5); Protein homeostasis > ubiquitin-proteasome system > 26S proteasome > 19S regulatory particle > non-ATPase components > regulatory component RPN9 (2); Protein homeostasis > ubiquitin-proteasome system > 26S proteasome > 19S regulatory particle > non-ATPase components > regulatory component RPN10 (3)

Protein homeostasis > ubiquitin-proteasome system > 26S proteasome > 19S regulatory particle > non-ATPase components > regulatory component RPN1 (1):
- Asa0G01924

Protein homeostasis > ubiquitin-proteasome system > 26S proteasome > 19S regulatory particle > non-ATPase components > regulatory component RPN11 (2):
Asa6G03930 Asa6G04625

Protein homeostasis > ubiquitin-proteasome system > 26S proteasome > 19S regulatory particle > non-ATPase components > regulatory component RPN12 (2):
Asa0G02435 Asa4G05343

Protein homeostasis > ubiquitin-proteasome system > 26S proteasome > 19S regulatory particle > non-ATPase components > regulatory component RPN13 (1):
- Asa3G03353

Protein homeostasis > ubiquitin-proteasome system > 26S proteasome > 19S regulatory particle > non-ATPase components > regulatory component RPN2 (1):
- Asa6G04354

Protein homeostasis > ubiquitin-proteasome system > 26S proteasome > 19S regulatory particle > non-ATPase components > regulatory component RPN3 (4):
- Asa5G04503
- Asa8G01591
- Asa5G04970
- Asa8G01589

Protein homeostasis > ubiquitin-proteasome system > 26S proteasome > 19S regulatory particle > non-ATPase components > regulatory component RPN5 (2):
- Asa2G01488
- Asa5G02955

Protein homeostasis > ubiquitin-proteasome system > 26S proteasome > 19S regulatory particle > non-ATPase components > regulatory component RPN6 (2):
Asa0G01679 Asa6G00588

Protein homeostasis > ubiquitin-proteasome system > 26S proteasome > 19S regulatory particle > non-ATPase components > regulatory component RPN7 (1):
- Asa5G02550

Protein homeostasis > ubiquitin-proteasome system > 26S proteasome > 19S regulatory particle > non-ATPase components > regulatory component RPN8 (5):
- Asa7G05237
- Asa6G03273
- Asa0G03988
- Asa0G04523
- Asa1G02914

Protein homeostasis > ubiquitin-proteasome system > 26S proteasome > 19S regulatory particle > non-ATPase components > regulatory component RPN9 (2):
Asa6G05586, Asa5G03740

Protein homeostasis > ubiquitin-proteasome system > 26S proteasome > 19S regulatory particle > non-ATPase components > regulatory component RPN10 (3):
Asa6G01933, Asa4G05573, Asa6G01934
